L-lysine biosynthesis via DAP pathway in Pseudomonas mangrovi

Class: Amino-acid biosynthesis. Proteins placed by automatic annotation (unreviewed entries).

Sub-pathway: (S)-tetrahydrodipicolinate from L-aspartate
Step 1 of 4: aspartate kinase (EC 2.7.2.4). Genes: DBO85_12850 (A0A2T5P678)
  L-aspartate + ATP = 4-phospho-L-aspartate + ADP [RHEA:23776]
Step 2 of 4: aspartate-semialdehyde dehydrogenase (EC 1.2.1.11). Genes: asd (DBO85_18205, A0A2T5P4M9)
  L-aspartate 4-semialdehyde + phosphate + NADP(+) = 4-phospho-L-aspartate + NADPH + H(+) [RHEA:24284]
Step 3 of 4: 4-hydroxy-tetrahydrodipicolinate synthase (EC 4.3.3.7). Genes: dapA (DBO85_18735, A0A2T5P4W8)
  L-aspartate 4-semialdehyde + pyruvate = (2S,4S)-4-hydroxy-2,3,4,5-tetrahydrodipicolinate + H2O + H(+) [RHEA:34171]
Step 4 of 4: 4-hydroxy-tetrahydrodipicolinate reductase (EC 1.17.1.8). Genes: dapB (DBO85_11340, A0A2T5P885)
  (S)-2,3,4,5-tetrahydrodipicolinate + NAD(+) + H2O = (2S,4S)-4-hydroxy-2,3,4,5-tetrahydrodipicolinate + NADH + H(+) [RHEA:35323]
  (S)-2,3,4,5-tetrahydrodipicolinate + NADP(+) + H2O = (2S,4S)-4-hydroxy-2,3,4,5-tetrahydrodipicolinate + NADPH + H(+) [RHEA:35331]

Sub-pathway: LL-2,6-diaminopimelate from (S)-tetrahydrodipicolinate (succinylase route)
Step 1 of 3: 2,3,4,5-tetrahydropyridine-2,6-dicarboxylate N-succinyltransferase (EC 2.3.1.117). Genes: dapD (DBO85_04660, A0A2T5PCG7)
  (S)-2,3,4,5-tetrahydrodipicolinate + succinyl-CoA + H2O = (S)-2-succinylamino-6-oxoheptanedioate + CoA [RHEA:17325]
Step 3 of 3: succinyl-diaminopimelate desuccinylase (EC 3.5.1.18). Genes: dapE (DBO85_05155, A0A2T5PCS7)
  N-succinyl-(2S,6S)-2,6-diaminopimelate + H2O = (2S,6S)-2,6-diaminopimelate + succinate [RHEA:22608]

Sub-pathway: DL-2,6-diaminopimelate from LL-2,6-diaminopimelate
Step 1 of 1: diaminopimelate epimerase (EC 5.1.1.7). Genes: dapF (DBO85_17130, A0A2T5P5J1)
  (2S,6S)-2,6-diaminopimelate = meso-2,6-diaminopimelate [RHEA:15393]

Sub-pathway: L-lysine from DL-2,6-diaminopimelate
Step 1 of 1: diaminopimelate decarboxylase (EC 4.1.1.20). Genes: lysA (DBO85_17125, A0A2T5P5E4)
  meso-2,6-diaminopimelate + H(+) = L-lysine + CO2 [RHEA:15101]
